Organism: Mus musculus
Source: Rat Genome Database disease ontology annotations
Evidence codes: ISO sequence orthology

Genes annotated directly (1):
- Kera (keratocan): ISO from CTD; ISO from OMIM; ISO from ClinVar PMID:10802664

Disease: Cornea Plana 2
Identifier: DOID:9002263
Synonyms: CNA2; CORNEA PLANA 2, AUTOSOMAL RECESSIVE; KERA-RELATED DISORDER
Parent terms: is a cornea plana; is a Hereditary Eye Diseases
